Protein biosynthesis > ribosome biogenesis > small ribosomal subunit (SSU) > SSU processome > pre-40S ribosomal subunit nuclear export > protein kinase (RIO2)
Davidia involucrata, MapMan bin assignment (PLAZA 5.0)

Identifier: 17.1.3.2.2.3
Parent bin: Protein biosynthesis > ribosome biogenesis > small ribosomal subunit (SSU) > SSU processome > pre-40S ribosomal subunit nuclear export

Genes assigned to this bin (2):
- Dinv39175
- Dinv41802
